glucose and glucose-1-phosphate degradation

Organism: Helianthus annuus
Source: SunflowerCyc enzyme list, placed on PMN pathways by enzyme name (computationally predicted pathway/genome database)

Identifier: GLUCOSE1PMETAB-PWY
Pathway class: Sugar Degradation
Linked pathways: α-D-glucopyranose 1-phosphate -> glycogen degradation I -> D-galactose degradation I (Leloir pathway)
Evidence in the reference record: experimental

Summary (from the reference record of this pathway):
General Background

It is well known that Escherichia coli can use glucose as a sole source of carbon and energy. The D isomer of glucose is widely found in nature and the β-D-glucopyranose anomer is predominant in aqueous solution [Franks87]. Exogenous β-D-glucopyranose enters the cell through outer membrane porins and is then actively transported into the cell via the inner membrane phosphotransferase system (PTS) which transforms it into β-D-glucose 6-phosphate as it crosses the cell membrane. β-D-glucose 6-phosphate is also produced biosynthetically during gluconeogenesis. β-D-glucose 6-phosphate is one of the basic precursor metabolites for biosynthetic pathways. It is also a substrate for the central degradative pathways glycolysis and the pentose phosphate cycle.

Escherichia coli can also grow on exogenously supplied glucose-1-phosphate (minimal medium containing glucose 1-phosphate) as sole carbon source [PMID 1648777]. Endogenous α-D-glucopyranose 1-phosphate is an intermediate in the metabolism of glycogen and D-galactose. It is a building block for the sugar nucleotide UDP-α-D-glucose, which is used in some biosynthetic pathways. Reviewed by Mayer, C. and W. Boos in [ECOSAL] (see below).

About This Pathway

The dashed line connecting D-glucose with β-D-glucopyranose is meant to show that the pathway is possible, but incompletely defined. The anomeric form (α or β) of the D-glucose product of EC 3.1.3.10 is not specified by the EC and it was not found in the literature for the indicated phosphatases. However, if α-D-glucopyranose is produced, it may either spontaneously convert to β-D-glucopyranose, or Escherichia coli aldose-1-epimerase (mutarotase, EC 5.1.3.3) could convert it to β-D-glucopyranose [PMID 7966338] and in [PMID 4711601].

Substrates β-D-glucopyranose and α-D-glucopyranose 1-phosphate may be derived from exogenous sources, or endogenously produced, as indicated by the input pathway links. In general, the ability to utilize sugars and their modes of utilization are strain-dependent in Escherichia coli.

Exogenous β-D-glucopyranose uptake via the PTS curbs the utilization of other exogenous sugars, which is known as the glucose effect. This effect is lost if β-D-glucopyranose becomes limiting. Under these conditions β-D-glucopyranose can also enter the cell without phosphorylation, via outer membrane porins and the Mgl ABC transporter (not shown).

Endogenous β-D-glucopyranose can be produced by pathways for the degradation of glucose-containing disaccharides such as maltose (see pathway glycogen degradation I) α,α-trehalose, α-lactose and melibiose, as shown in the pathway links. In contrast to exogenous β-D-glucopyranose which is phosphorylated by the PTS, endogenous β-D-glucopyranose is phosphorylated by glucokinase before entering central metabolism, as shown in the pathway links (in [PMID 9023215]). More recently, a role for glucokinase and glucose in a complex regulatory mechanism for maltose utilization involving Glk, MalT, Mlc and PtsG has been proposed [PMID 19028900].

It is possible that high levels of β-D-glucopyranose could accumulate inside the cell under certain conditions. It has been shown that the maltose acetyltransferase product of gene maa efficiently acetylates both maltose and β-D-glucopyranose (not shown). Evidence suggests that acetylation could be a detoxification mechanism in which acetylated β-D-glucopyranose diffuses from the cell [PMID 7012137, 1856235].

There is evidence that β-D-glucopyranose can be oxidized to D-glucono-1,5-lactone (glucono-δ-lactone) by inner membrane glucose dehydrogenase. However, the fate of the D-glucono-1,5-lactone remains unclear. It has been reported that membrane vesicles from glucose-grown Escherichia coli oxidized glucose to gluconate in the presence of pyrroloquinoline quinone, a cofactor for glucose dehydrogenase [PMID 3926746]. A gluconolactonase (EC 3.1.1.17) has been partially characterized in Escherichia coli, but its D-gluconate product was not specifically identified [PMID 4625870] and no gene encoding this enzyme has been identified. D-gluconate can be degraded by a glucose utilization pathway that was described early [PMID 14882337], as shown in the pathway link. In addition, more recent work suggested possible excretion of D-gluconate although this compound was not specifically identified [PMID 20215780].

α-D-glucopyranose 1-phosphate is reversibly converted by phosphoglucomutase to α-D-glucose 6-phosphate. α-D-glucopyranose 1-phosphate is used in glycogen biosynthesis (see glycogen biosynthesis I (from ADP-D-Glucose)) and is produced during glycogen degradation (see glycogen degradation I). α-D-glucose 6-phosphate may spontaneously convert to β-D-glucose 6-phosphate in the physiological pH range [PMID 14275652]. In addition, a glucose-6-phosphate 1-epimerase had been identified in Escherichia coli ATCC 9637 that could catalyze this production of β-D-glucose 6-phosphate.

Several phosphatases may catalyze the production of D-glucose (anomeric form unspecified) from α-D-glucopyranose 1-phosphate. The product of gene agp is a periplasmic enzyme that scavenges glucose and allows Escherichia coli to grow with glucose-1-phosphate as sole carbon source [PMID 1648777] and in [PMID 12782623].

Reviewed in Mayer, C. and W. Boos (2005) "Hexose/Pentose and Hexitol/Pentitol Metabolism." EcoSal module 3.4.1 [ECOSAL].

Reactions in order:
1. H2O + α-D-glucopyranose 1-phosphate => phosphate + D-glucopyranose (EC 3.1.3.10; GLUCOSE-1-PHOSPHAT-RXN; location: periplasm (sensu Gram-negative Bacteria), cytosol)
   no enzyme is linked to this step in the database
2. a ubiquinone [inner membrane (sensu Gram-negative Bacteria)] + D-glucopyranose [out] => a ubiquinol [inner membrane (sensu Gram-negative Bacteria)] + D-glucono-1,5-lactone [out] (EC 1.1.5.2; RXN0-6373; location: inner membrane (sensu Gram-negative Bacteria))
   enzyme: glucose dehydrogenase, encoded by HanXRQChr09g0271411, HanXRQChr12g0371101, HanXRQChr02g0045391, HanXRQChr08g0236931
3. D-glucono-1,5-lactone + H2O => H+ + D-gluconate (EC 3.1.1.17; GLUCONOLACT-RXN; spontaneous)
4. D-glucopyranose + ATP => D-glucopyranose 6-phosphate + ADP + H+ (EC 2.7.1.1, 2.7.1.2; GLUCOKIN-RXN)
   enzyme: hexokinase, encoded by HanXRQChr10g0313171, HanXRQChr04g0095871, HanXRQChr07g0194871, HanXRQChr07g0193661, HanXRQChr04g0098141, HanXRQChr13g0401481, HanXRQChr12g0355131, HanXRQChr14g0438061, HanXRQChr14g0452851, HanXRQChr01g0011631, HanXRQChr17g0562801, HanXRQChr06g0184771, HanXRQChr03g0065981, HanXRQChr02g0051291, HanXRQChr10g0307841, HanXRQChr10g0318921
   enzyme: glucokinase, encoded by HanXRQChr12g0377061
   follows step 1
5. α-D-glucopyranose 1-phosphate <=> D-glucopyranose 6-phosphate (EC 5.4.2.2; PHOSPHOGLUCMUT-RXN)
   enzyme: phosphoglucomutase, encoded by HanXRQChr16g0502991, HanXRQChr16g0529891, HanXRQChr14g0439791, HanXRQChr14g0456851, HanXRQChr17g0566841, HanXRQChr17g0544631, HanXRQChr17g0567431

Genes (28): HanXRQChr09g0271411, HanXRQChr12g0371101, HanXRQChr02g0045391, HanXRQChr08g0236931, HanXRQChr10g0313171, HanXRQChr04g0095871, HanXRQChr07g0194871, HanXRQChr07g0193661, HanXRQChr04g0098141, HanXRQChr13g0401481, HanXRQChr12g0355131, HanXRQChr12g0377061, HanXRQChr14g0438061, HanXRQChr14g0452851, HanXRQChr01g0011631, HanXRQChr17g0562801, HanXRQChr06g0184771, HanXRQChr03g0065981, HanXRQChr02g0051291, HanXRQChr10g0307841, HanXRQChr10g0318921, HanXRQChr16g0502991, HanXRQChr16g0529891, HanXRQChr14g0439791, HanXRQChr14g0456851, HanXRQChr17g0566841, HanXRQChr17g0544631, HanXRQChr17g0567431
